MapMan bin: DNA damage response > homologous recombination repair (HR) > Smc5-Smc6 complex > NSE1-NSE3-NSE4 subcomplex > component NSE3
Species: Cucumis sativus L.
Database: MapMan bin assignment (PLAZA 5.0)
Identifier: 14.3.6.2.3
Parent bin: DNA damage response > homologous recombination repair (HR) > Smc5-Smc6 complex > NSE1-NSE3-NSE4 subcomplex

Genes assigned to this bin (1):
- CsaV3_2G029710
